FoF1-type ATP synthase in Thermocrinis albus DSM 14484

Genome GCF_000025605.1 (Aquificota); 9 of 12 orthologous groups present.

- AtpA, FoF1-type ATP synthase, alpha subunit (COG0056; EC 7.1.2.2): THAL_RS06105 (WP_012992235.1, 503 aa)
- AtpD, FoF1-type ATP synthase, beta subunit (COG0055; EC 7.1.2.2): THAL_RS06570 (WP_012992328.1, 473 aa)
- AtpG, FoF1-type ATP synthase, gamma subunit (COG0224; EC 7.1.2.2): THAL_RS06565 (WP_012992327.1, 289 aa)
- AtpH, FoF1-type ATP synthase, delta subunit (COG0712; EC 7.1.2.2): THAL_RS02790 (WP_012991600.1, 174 aa)
- AtpC, FoF1-type ATP synthase, epsilon subunit (COG0355; EC 7.1.2.2): THAL_RS05935 (WP_012992202.1, 133 aa)
- AtpB, FoF1-type ATP synthase, membrane subunit a (COG0356; EC 7.1.2.2): THAL_RS06055 (WP_012992225.1, 219 aa)
- AtpF, FoF1-type ATP synthase, membrane subunit b or b' (COG0711; EC 7.1.2.2): THAL_RS02795 (WP_012991601.1, 164 aa), THAL_RS02800 (WP_012991602.1, 147 aa)
- AtpE, FoF1-type ATP synthase, membrane subunit c/Archaeal/vacuolar-type H+-ATPase, subunit K (COG0636; EC 7.1.2.2): THAL_RS06050 (WP_245522257.1, 90 aa)
- AtpZ, FoF1-type ATP synthase AtpZ/Atp1/AtpQ subunit, putative Ca2+/Mg2+ transporter (COG5336; EC 7.1.2.2): THAL_RS04430 (WP_012991911.1, 70 aa)
Not found in this genome: AtpI (COG3312), Atp1 (COG5756), AtpR (COG5757)
